Organism: Microlunatus elymi. Proteins placed by automatic annotation (unreviewed entries).

Member: ribonucleoside-diphosphate reductase (EC 1.17.4.1). Genes: FOE78_11240 (A0A516PYY8), FOE78_11235 (A0A516PZ05)
  a 2'-deoxyribonucleoside 5'-diphosphate + [thioredoxin]-disulfide + H2O = a ribonucleoside 5'-diphosphate + [thioredoxin]-dithiol [RHEA:23252]

Pathway: DNA replication (genetic information processing) in Microlunatus elymi.
